Organism: Gluconacetobacter johannae. Proteins placed by automatic annotation (unreviewed entries).

Sub-pathway: FAD from FMN
Step 1 of 1: FAD synthase (EC 2.7.7.2); riboflavin kinase (EC 2.7.1.26). Genes: HLH21_06290 (A0A7W4J6D4)
  FMN + ATP + H(+) = FAD + diphosphate [RHEA:17237]
  riboflavin + ATP = FMN + ADP + H(+) [RHEA:14357]

Pathway: FAD biosynthesis (cofactor biosynthesis) in Gluconacetobacter johannae.
